Lactobacillus otakiensis DSM 19908 = JCM 15040 (Tjmoutinho/Lactobacillus): alpha-Linolenic acid metabolism
Organism: Lentilactobacillus otakiensis DSM 19908 = JCM 15040
3 reactions and 4 genes.
The model file names no subsystems; reactions are grouped by the subsystem or pathway that their identifiers have in BiGG, VMH, KEGG or MetaCyc, so a group may be only a fragment of its pathway.

1. rxn07680, EC 1.1.1.211, 1.1.1.35
   NAD + 3-Hydroxy-OPC8-CoA ⇌ NADH + H+ + 3-Oxo-OPC8-CoA  (cytosol)
   Genes: 1423780_._3_._peg_._1388 or 1423780_._3_._peg_._1389 or 1423780_._3_._peg_._2364 or 1423780_._3_._peg_._3014

2. rxn07688, EC 1.1.1.211, 1.1.1.35
   NAD + 3-Hydroxy-OPC4-CoA ⇌ NADH + H+ + 3-Oxo-OPC4-CoA  (cytosol)
   Genes: 1423780_._3_._peg_._1388 or 1423780_._3_._peg_._1389 or 1423780_._3_._peg_._2364 or 1423780_._3_._peg_._3014

3. rxn07684, EC 1.1.1.211, 1.1.1.35
   NAD + 3-Hydroxy-OPC6-CoA ⇌ NADH + H+ + 3-Oxo-OPC6-CoA  (cytosol)
   Genes: 1423780_._3_._peg_._1388 or 1423780_._3_._peg_._1389 or 1423780_._3_._peg_._2364 or 1423780_._3_._peg_._3014

Genes: 1423780_._3_._peg_._1388, 1423780_._3_._peg_._1389, 1423780_._3_._peg_._2364, 1423780_._3_._peg_._3014